Sucrose metabolism in Pseudomonas viridiflava ICMP 13104

Class: Glycan biosynthesis. Proteins placed by automatic annotation (unreviewed entries).

Other members. Genes: AO067_07970 (A0A0W0H4M5)
